UDP-D-apiose biosynthesis (from UDP-D-glucuronate)

Organism: Solanum tuberosum
Source: PotatoCyc table of 20230103 (computationally predicted pathway/genome database)

Identifier: PWY-5113
Pathway class: UDP-sugar Biosynthesis
Linked pathways: UDP-α-D-glucuronate -> UDP-α-D-xylose biosynthesis
Evidence in the reference record: experimental
References: PMID 12969423, 8798473

Summary (from the reference record of this pathway):
General Information: D-Apiose is the only plant cell wall monosaccharide with a branched carbon skeleton. In higher plant, it is mainly found as a component of the rhamnogalacturonan II (RGII) pectin fraction of the primary cell walls. In this pectic polysaccharide, D-apiose acts as attachment point for two complex side chains of RGII [PMID 8798473]. The linkage occurs through the formation of a cyclic diester from the hydroxyl groups of the furanose ring of D-apiose with borate, a micronutrient specifically needed by higher plants. The two remaining hydroxyl groups of the RGII-bound borate diester react with a second D-apiose residue from another RGII chain to form a borate tetraester [PMID 8798473, 10224062]. To date, the pathway leading to the incorporation of D-apiose into this polysaccharide remains largely unknown. Before incorporation the sugar is however activated in the form of UDP-D-apiose from the decarboxylation of UDP-D-glucuronate (this pathway). This reaction occurs in a single enzymatic reaction which involves the decarboxylation of the substrate, followed by re-arrangement of the carbon skeleton and ring contraction. The mechanism of formation of UDP-D-apiose has been proposed in [PMID 12969423]. Enzymatic steps: The enzyme responsible for the formation of UDP-D-apiose was shown to also catalyze the synthesis of UDP-D-xylose, and is commonly known as UDP-D-glucuronate decarboxylase or UDP-apiose/UDP-xylose synthase [PMID 12969423]. The UDP-apiose/UDP-xylose ratio for the Arabidopsis enzyme was determined to be 0.6. The same enzyme was strongly inhibited by UDP-D-galacturonate [PMID 12969423].

Reactions in order:
1. H+ + UDP-α-D-glucuronate => UDP-D-apiose + CO2 (EC 4.1.1; RXN-7770)
   no enzyme is linked to this step in the database
